nitric oxide biosynthesis II (mammals)

Organism: Tarenaya hassleriana
Source: SpiderflowerCyc enzyme list, placed on PMN pathways by enzyme name (computationally predicted pathway/genome database)

Identifier: PWY-4983
Synonyms: L-citrulline-NO cycle; L-citrulline-nitric oxide cycle
Pathway class: L-arginine Degradation; Nitric Oxide Biosynthesis; L-arginine Biosynthesis
Evidence in the reference record: computational

Summary (from the reference record of this pathway):
General background: The metabolism of L-arginine comprises various pathways that overlap and interconnect with each other such as the arginine biosynthesis II (acetyl cycle), urea cycle and the citrulline-nitric oxide cycle (this pathway). Nitric oxide (NO), the main product of this cycle, has been established for some time as a unique type of biological messenger in animal cells [PMID 17513437]. Moreover, also plants have been shown to produce NO in a variety of biochemical and chemical processes. NO has been reported to play an important role in signal transduction pathways and is included in such vital physiological responses as modulation of hormonal, wounding and defense responses, and regulation of cell death [PMID 11286923] [PMID 15231269]. About the pathway: The biosynthesis of NO in both plants and animals is primarily catalyzed by nitric oxide synthase (NOS). The debate whether or not NOS exists and operates in plants is ongoing. However, a nitric oxide synthase (AtNOS1) producing NO while converting L-arginine to citrulline has been identified and partially characterized in Arabidopsis thaliana [PMID 14526079]. Nevertheless, the controversies about the enzyme [PMID 17030145] demands further investigation to shed light on biosynthesis and regulation of NO production in plants. Argininosuccinate synthetase (ASS, EC 6.3.4.5) catalyses the condensation of citrulline and aspartate to form argininosuccinate, the immediate precursor of arginine. This enzyme has not yet been identified in Arabidopsis thaliana but the presence of argininosuccinate in Arabidopsis substantiates the existence of the reaction. The final step, the reversible conversion of argininosuccinate to arginate and fumarate catalyzed by the argininosuccinate lyase has been demonstrated in Arabidopsis; the enzyme was partially purified and characterized from Arabidopsis leaves [PMID 17651442]. This enzyme, together with argininosuccinate synthetase is also constituent of the arginine biosynthesis and the urea cycle indicating the complex regulation of these pathways in plants.

Steps:
1. 2 L-arginine + 3 NADPH + H+ + 4 dioxygen => 2 L-citrulline + 2 nitric oxide + 3 NADP+ + 4 H2O (EC 1.14.13.39; NITRIC-OXIDE-SYNTHASE-RXN)
   enzyme: nitric oxide synthase, encoded by LOC104819450, LOC104799244, LOC104803285
   follows step 3
2. L-aspartate + L-citrulline + ATP => H+ + L-arginino-succinate + diphosphate + AMP (EC 6.3.4.5; ARGSUCCINSYN-RXN)
   enzyme: argininosuccinate synthase, encoded by LOC104811595, LOC104825013
3. L-arginino-succinate => L-arginine + fumarate (EC 4.3.2.1; ARGSUCCINLYA-RXN)
   enzyme: argininosuccinate lyase, encoded by LOC104799791, LOC104806871

Genes (7): LOC104819450, LOC104799244, LOC104803285, LOC104811595, LOC104825013, LOC104799791, LOC104806871
